MapMan bin: RNA biosynthesis > RNA polymerase II-dependent transcription > transcription initiation > TFIIa basal transcription factor heterodimer > large subunit
Species: Cucumis sativus L.
Database: MapMan bin assignment (PLAZA 5.0)
Identifier: 15.3.3.1.1
Parent bin: RNA biosynthesis > RNA polymerase II-dependent transcription > transcription initiation > TFIIa basal transcription factor heterodimer

Genes assigned to this bin (2):
- CsaV3_6G016600
- CsaV3_7G010010
